Organism: Sphingomonas ginsenosidimutans. Proteins placed by automatic annotation (unreviewed entries).

Other members. Genes: COA17_16060 (A0A2A4HVX8), COA17_06980 (A0A2A4HZZ3)

Pathway: GDP-alpha-D-mannose biosynthesis (nucleotide-sugar biosynthesis) in Sphingomonas ginsenosidimutans.
